Organism: Acer truncatum
Source: MapMan bin assignment (PLAZA 5.0)

Genes assigned to this bin (2):
- Atru.chr6.1394
- Atru.chr7.2011

MapMan bin: Protein modification > lipidation > Cys-linked S-acylation > protein S-acyltransferase
Identifier: 18.3.3.1
Parent bin: Protein modification > lipidation > Cys-linked S-acylation
